Organism: Rattus norvegicus (translated from human by orthology)
Evidence: text mining, prediction, high-throughput screens or automatic expansion of pathway diagrams; not curated as such by hand

Text-mined or predicted regulation:
E2f4 regulates transcription of [this gene product] [HTRIdb, PAZAR, DoRothEA confidence D; PMID 17531812]
Msc induces transcription of [this gene product] [ExTRI; PMID 20223822]
Transcription factors without a cited paper, each regulates transcription of [this gene product]: A0A8I5ZMQ8, Fos [ENCODE-distal, PAZAR, DoRothEA confidence D]; A6IHU9, Esr1 [ARACNe-GTEx, PAZAR, DoRothEA confidence D]; A6IXY6, Ep300 [ENCODE-proximal]; A6K7B1, A6KIC0, Arid2, Brf2, Gata6, Hbp1, Nr2f6, Pou4f2, Rfx1, Sox13, Tgif2 [ReMap, DoRothEA confidence D]; Bhlhe40 [ENCODE-distal]; Ets1, Foxa1, Hnf4a, Mitf, Prdm14, Tal1, Tfap2c [PAZAR, DoRothEA confidence D]; Gata3 [HOCOMOCO, JASPAR, PAZAR, DoRothEA confidence C]; Lef1 [JASPAR, ReMap, DoRothEA confidence C]; Tcf7 [HOCOMOCO, ReMap, DoRothEA confidence C]

Target: Tnfrsf19
Identifier: A0A9K3Y7S7